Organism: Vitis vinifera

Inferred computationally, by protein orthology, from the curated rice pathway; names of forms and residue numbers follow that pathway's proteins.

Steps (the source gives no order; links and order are inferred where one step's product is used by another):

Step 1: Expression of OsTB1
Outputs: Vitvi17g00374
Takes place in: nucleoplasm
Activated by: Vitvi08g01720
Follows, from another pathway: Strigolactone signaling
Leads to: step 2

Step 2: HOX12/OsGT1 transcription in seedling
Outputs: HOX12/ OsGT1 (Vitvi04g01244)
Takes place in: nucleoplasm
Activated by: Vitvi17g00374
Leads to: step 3

Step 3: Expression of EUI1
Outputs: CYP714D1/EUI1 (Vitvi13g00004)
Takes place in: endoplasmic reticulum membrane
Activated by: HOX12/ OsGT1 (Vitvi04g01244) [nucleoplasm]
Leads to: step 4

Step 4: deactivation (epoxydation) of GA4 by EUI1
Inputs: GA4 [cytosol]
Outputs: 16alpha,17-epoxy GA4
Enzyme or catalyst: CYP714D1/EUI1 (Vitvi13g00004) [endoplasmic reticulum membrane], monooxygenase activity
Where:
  GA4 = gibberellin A4

Step 5: Transcription of DWARF 14 (D14)
Outputs: Vitvi18g00667
Takes place in: nucleoplasm

Step 6: Expression of DWARF3
Outputs: Vitvi12g02250
Takes place in: nucleoplasm
Leads on, in another pathway, to: DWARF3 (D3) [nucleoplasm]->D53/D3 complex [nucleoplasm]

Step 7: Positive regulation of ABA biosynthesis enzyme NCED1
Outputs: Homologues of NCED1
Takes place in: plastid
Where:
  Homologues of NCED1 = any of NCED1 (Vitvi02g01286), NCED1 (Vitvi02g01288), NCED1 (Vitvi16g00068)

Members (9): Vitvi02g01286, Vitvi02g01288, Vitvi04g01244, Vitvi08g01720, Vitvi12g02250, Vitvi13g00004, Vitvi16g00068, Vitvi17g00374, Vitvi18g00667

Name of the pathway: Strigolactone-mediated axillary bud dormancy and suppression of tillering
Plant Reactome R-VVN-9924511; GO: gravitropism (GO:0009630)

Part of: Shoot gravitropism: development, growth, and architecture of shoot in response to gravity